Target: Sik2
Organism: Mus musculus (translated from human by orthology)
Evidence: text mining, prediction, high-throughput screens or automatic expansion of pathway diagrams; not curated as such by hand
Identifier: Q8CFH6
Protein name: Serine/threonine-protein kinase SIK2

Text-mined or predicted regulation:
- Phosphorylation at Ser343 by Gcg [REACH; PMID 25088745]; Pth [REACH; PMID 27759007]
- Phosphorylation at Ser358 by Ins1 [REACH, Sparser; PMID 25088745, 33861845]; Ins2 [REACH, Sparser; PMID 25088745, 33861845]; Gcg [REACH, Sparser; PMID 25088745]; Pth [REACH, Sparser; PMID 27759007]
- Phosphorylation at Thr484 by Ins1 [REACH; PMID 30586628]; Ins2 [REACH; PMID 30586628]; Gcg [REACH; PMID 25088745]; Pth [REACH; PMID 27759007]
- Phosphorylation at Ser587 by Ins1 [Sparser; PMID 33861845]; Ins2 [Sparser; PMID 33861845]; Gcg [REACH, Sparser; PMID 25088745]; Slc10a2 [REACH; PMID 30030465]